KBase model GCF_000016665.1: Glyoxylate and dicarboxylate metabolism
Organism: Roseiflexus sp. RS-1
14 reactions and 17 genes.
The model file names no subsystems; reactions are grouped by the subsystem or pathway that their identifiers have in BiGG, VMH, KEGG or MetaCyc, so a group may be only a fragment of its pathway.

- (R)-3-Hydroxybutanoyl-CoA ⇌ H2O + Crotonyl-CoA in the cytosol. (3R)-3-Hydroxybutanoyl-CoA hydro-lyase (EC 4.2.1.55), encoded by ROSERS_RS11890.
- NAD + Glycerate ⇌ NADH + H+ + Tartronate semialdehyde in the cytosol. (R)-Glycerate:NAD+ oxidoreductase (EC 1.1.1.60), encoded by ROSERS_RS20535.
- NADP + Glycerate ⇌ NADPH + H+ + Tartronate semialdehyde in the cytosol. (R)-Glycerate:NADP+ oxidoreductase (EC 1.1.1.60), encoded by ROSERS_RS20535.
- Isocitrate ⇌ Succinate + Glyoxalate in the cytosol. isocitrate glyoxylate-lyase (succinate-forming) (EC 4.1.3.1), encoded by ROSERS_RS21475.
- NADP + Glycolate ⇌ NADPH + Glyoxalate + H+ in the cytosol. Glycolate:NADP+ oxidoreductase (EC 1.1.1.26, 1.1.1.79), encoded by ROSERS_RS01110.
- NAD + Glycolate ⇌ NADH + Glyoxalate + H+ in the cytosol. Glycolate:NAD+ oxidoreductase (EC 1.1.1.26, 1.1.1.29, 1.1.99.14), encoded by ROSERS_RS01110.
- H2O + NAD + Glyoxalate ⇌ NADH + 2 H+ + Oxalate in the cytosol. aldehyde dehydrogenase (glyoxylate, NAD), encoded by ROSERS_RS01370 and ROSERS_RS21625 and ROSERS_RS04300 and ROSERS_RS18000.
- Malyl-CoA ⇌ Acetyl-CoA + Glyoxalate in the cytosol. (3S)-3-carboxy-3-hydroxypropanoyl-CoA glyoxylate-lyase (acetyl-CoA-forming) (EC 4.1.3.24), encoded by ROSERS_RS21520.
- NADP + (R)-3-Hydroxybutanoyl-CoA ⇌ NADPH + H+ + Acetoacetyl-CoA in the cytosol. (R)-3-Hydroxybutanoyl-CoA:NADP+ oxidoreductase (EC 1.1.1.36), encoded by ROSERS_RS22400.
- 2 H2O2 → 2 H2O + O2 in the cytosol. hydrogen-peroxide:hydrogen-peroxide oxidoreductase (EC 1.11.1.21, 1.11.1.6), encoded by ROSERS_RS02365.
- NAD + Formate → NADH + CO2 in the cytosol. Formate:NAD+ oxidoreductase (EC 1.17.1.9, 1.2.1.2), encoded by (ROSERS_RS23335 and ROSERS_RS09290) or ROSERS_RS20710.
- H2O + 2-Phosphoglycolate → Phosphate + Glycolate in the cytosol. 2-Phosphoglycolate phosphohydrolase (EC 3.1.3.18), encoded by ROSERS_RS14165.
- O2 + Glycolate → H2O2 + Glyoxalate in the cytosol. Glycolate:oxygen 2-oxidoreductase (EC 1.1.3.15), encoded by ROSERS_RS08345 and ROSERS_RS17285.
- CO2 + Glycolaldehyde → H+ + Hydroxypyruvate in the cytosol. hydroxypyruvate carboxy-lyase (glycolaldehyde-forming) (EC 4.1.1.40), no gene assigned.